NAD(+) biosynthesis in Bifidobacterium primatium

Class: Cofactor biosynthesis. Proteins placed by automatic annotation (unreviewed entries).

Sub-pathway: iminoaspartate from L-aspartate (oxidase route)
Step 1 of 1: L-aspartate oxidase (EC 1.4.3.16). Genes: nadB (CS006_00295, A0A2M9HBT3)
  L-aspartate + O2 = iminosuccinate + H2O2 [RHEA:25876]

Sub-pathway: nicotinate D-ribonucleotide from nicotinate
Step 1 of 1: nicotinate phosphoribosyltransferase (EC 6.3.4.21). Genes: CS006_02435 (A0A2M9HC04)
  5-phospho-alpha-D-ribose 1-diphosphate + nicotinate + ATP + H2O = nicotinate beta-D-ribonucleotide + ADP + phosphate + diphosphate [RHEA:36163]

Sub-pathway: quinolinate from iminoaspartate
Step 1 of 1: quinolinate synthase (EC 2.5.1.72). Genes: nadA (CS006_00300, A0A2M9HA38)
  iminosuccinate + dihydroxyacetone phosphate = quinolinate + phosphate + 2 H2O + H(+) [RHEA:25888]

Sub-pathway: nicotinate D-ribonucleotide from quinolinate
Step 1 of 1: nicotinate-nucleotide diphosphorylase (carboxylating) (EC 2.4.2.19). Genes: CS006_00290 (A0A2M9HA37)
  nicotinate beta-D-ribonucleotide + CO2 + diphosphate = quinolinate + 5-phospho-alpha-D-ribose 1-diphosphate + 2 H(+) [RHEA:12733]

Sub-pathway: deamido-NAD(+) from nicotinate D-ribonucleotide
Step 1 of 1: nicotinate-nucleotide adenylyltransferase (EC 2.7.7.18). Genes: nadD (CS006_07950, A0A2M9H8J5)
  nicotinate beta-D-ribonucleotide + ATP + H(+) = deamido-NAD(+) + diphosphate [RHEA:22860]

Sub-pathway: NAD(+) from deamido-NAD(+) (L-Gln route)
Step 1 of 1: NAD(+) synthase (glutamine-hydrolyzing) (EC 6.3.5.1). Genes: nadE (CS006_08110, A0A2M9H6V9)
  deamido-NAD(+) + L-glutamine + ATP + H2O = L-glutamate + AMP + diphosphate + NAD(+) + H(+) [RHEA:24384]
